cinnamoyl-CoA biosynthesis

Organism: Oropetium thomaeum
Source: OthomaeumCyc enzyme list, placed on PMN pathways by enzyme name (computationally predicted pathway/genome database)

Identifier: PWY-6457
Synonyms: (E)-cinnamoyl-CoA biosynthesis; trans-cinnamoyl-coenzyme A biosynthesis; cinnamoyl-CoA biosynthesis
Pathway class: Aromatic Compound Biosynthesis; Cinnamate Biosynthesis
Linked pathways: salicylate -> volatile benzenoid biosynthesis I (ester formation); benzoyl-CoA -> volatile benzenoid biosynthesis I (ester formation)
Evidence in the reference record: experimental
References: PMID 12502351, 12082112, 12511484, 19896942

Summary (from the reference record of this pathway):
General Background (E)-cinnamoyl-CoA and the closely related compound, 4-coumaroyl-CoA are important precursors to a number of compound classes, including phenylpropanoids, flavonoids, and volatile benzenoids in plants and polyketides in plants and bacteria [PMID 12502351, 19258320]. Members of these classes can play many roles, for instance as defense, signaling, pigment, and aroma compounds. About This Pathway Both (E)-cinnamoyl-CoA and 4-coumaroyl-CoA are derived from trans-cinnamate produced from L-phenylalanine by the activity of a phenylalanine ammonia lysase (PAL). Their only structural difference is the presence of a hydroxyl group in the 4-position on the benzene ring. If the hydroxyl group is added directly to trans-cinnamate, then 4-coumaroyl-CoA can be made without a (E)-cinnamoyl-CoA intermediate (see phenylpropanoid biosynthesis, initial reactions and phenylpropanoid biosynthesis). However, as shown in this pathway, trans-cinnamate can be also be a direct substrate for a CoA ligase. In some cases, the (E)-cinnamoyl-CoA generated by this enzyme may be used directly in secondary metabolic pathways (e.g. benzoate biosynthesis I (CoA-dependent, β-oxidative), pinobanksin biosynthesis), however, it may also be used to produce 4-coumaroyl-CoA through a late hydroxylation (e.g. curcuminoid biosynthesis). Although PAL has been well-characterized in plants since its initial discovery in 1961 [PMID 14458851], it wasn't until much later than an enzyme believed to be responsible for catalyzing the second step in this pathway was first identified in bacteria [PMID 12502351]. In plants, the first step in this pathway is often rate limiting, for example, in the production of flavonoids. Therefore, expression levels and activity levels of PAL are often highly regulated and changes are induced by different stresses (rev. in [PMID 17612622], ex. in [PMID 16456646]).

Reaction steps:
1. L-phenylalanine => trans-cinnamate + ammonium (EC 4.3.1.25, 4.3.1.24; PHENYLALANINE-AMMONIA-LYASE-RXN)
   enzyme: phenylalanine ammonia-lyase, encoded by Oropetium_20150105_04977
2. trans-cinnamate + coenzyme A + ATP => (E)-cinnamoyl-CoA + AMP + diphosphate (EC 6.2.1; RXN-2001)
   enzyme: cinnamate:CoA ligase, encoded by Oropetium_20150105_22629

Genes (2): Oropetium_20150105_04977, Oropetium_20150105_22629
